Bacterial secretion system - Intestinibaculum porci
KEGG pathway ebm03070
Organism: Intestinibaculum porci (Prokaryotes > Bacteria > other Bacillota > Intestinibaculum)
Projected from a reference pathway through KEGG orthologs, so not all of it need apply to this organism.
Only part of this genome's gene assignments is listed here.
Class: Environmental Information Processing > Membrane transport

Gram-negative bacteria secrete a wide range of proteins whose functions include biogenesis of organelles, such as pilli and flagella, nutrient acquisition, virulence, and efflux of drugs and other toxins. Six distinct secretion systems have been shown to mediate protein export through the inner and outer membranes of Gram-negative bacteria. These pathways are highly conserved throughout the Gram-negative bacterial species. In Gram-positive bacteria, secreted proteins are commonly translocated across the single membrane by the Sec pathway or the two-arginine (Tat) pathway.

## Genes
- secA (SG0102_05410): protein translocase subunit SecA [K03070; EC 7.4.2.8]
- secG (SG0102_00260): preprotein translocase subunit SecG [K03075]
- secY (SG0102_24080): preprotein translocase subunit SecY [K03076]
- ffh (SG0102_10150): signal recognition particle protein [K03106; EC 3.6.5.4]
- ftsY (SG0102_10130): fused signal recognition particle receptor [K03110]
- misCA (SG0102_30020): YidC/Oxa1 family membrane protein insertase [K03217]
